Cellular respiration > oxidative phosphorylation > ATP synthase complex
Lonicera japonica, MapMan bin assignment (PLAZA 5.0)

Identifier: 2.4.6
Parent bin: Cellular respiration > oxidative phosphorylation
Child terms with annotated genes: Cellular respiration > oxidative phosphorylation > ATP synthase complex > membrane MF0 subcomplex (12); Cellular respiration > oxidative phosphorylation > ATP synthase complex > peripheral MF1 subcomplex (13); Cellular respiration > oxidative phosphorylation > ATP synthase complex > assembly (3)

Cellular respiration > oxidative phosphorylation > ATP synthase complex > membrane MF0 subcomplex (12):
Lj1A184T44 Lj2A1036T53 Lj2P1223T74 Lj2P1226T70 Lj2P1227T93 Lj2P1228T84 Lj2P1231T101 Lj4A314T23 Lj7A672T65 Lj7C280G6 Lj8C551T0 Lju3103A0G37

Cellular respiration > oxidative phosphorylation > ATP synthase complex > peripheral MF1 subcomplex (13):
- Lj2C1236T50
- Lj2P1232T89
- Lj3C877G4
- Lj4A180T60
- Lj4C182T12
- Lj5A102G94
- Lj5A435G20
- Lj6A750T90
- Lj7A570T56
- Lj8A591G17
- Lj8A599G17
- Lj9A422T80
- Lj9A631T54

Cellular respiration > oxidative phosphorylation > ATP synthase complex > assembly (3):
Lj7A604T65, Lj1A216T24, Lj7P478G59
